Adenosylcobalamin biosynthesis in Nannocystis exedens

Class: Cofactor biosynthesis. Proteins placed by automatic annotation (unreviewed entries).

Sub-pathway: adenosylcobalamin from cob(II)yrinate a,c-diamide
Step 2 of 7: corrinoid adenosyltransferase (EC 2.5.1.17). Genes: SAMN02745121_07762 (A0A1I2H603)
  2 cob(II)yrinate a,c diamide + reduced [electron-transfer flavoprotein] + 2 ATP = 2 adenosylcob(III)yrinate a,c-diamide + 2 triphosphate + oxidized [electron-transfer flavoprotein] + 3 H(+) [RHEA:11528]
  2 cob(II)alamin + reduced [electron-transfer flavoprotein] + 2 ATP = 2 adenosylcob(III)alamin + 2 triphosphate + oxidized [electron-transfer flavoprotein] + 3 H(+) [RHEA:28671]
